# Cell cycle organisation > organelle division > plastid division > FtsZ prokaryotic-tubulin filaments > component FtsZ1

Organism: Carpinus fangiana
Source: MapMan bin assignment (PLAZA 5.0)

Genes assigned to this bin (1):
- Cfa020268

Identifier: 13.6.1.1.1
Parent bin: Cell cycle organisation > organelle division > plastid division > FtsZ prokaryotic-tubulin filaments
